UMP biosynthesis via salvage pathway in Gossypium klotzschianum

Class: Pyrimidine metabolism. Proteins placed by automatic annotation (unreviewed entries).

Sub-pathway: UMP from uridine
Step 1 of 1: uridine/cytidine kinase (EC 2.7.1.48). Genes: Goklo_026248 (A0A7J8TU95), Goklo_017464 (A0A7J8UHW4), Goklo_003982 (A0A7J8VMR5)
  cytidine + ATP = CMP + ADP + H(+) [RHEA:24674]
  uridine + ATP = UMP + ADP + H(+) [RHEA:16825]

Not placed at a step:
Other members. Genes: Goklo_012975 (A0A7J8VEI8), Goklo_002505 (A0A7J8VTH0), Goklo_001198 (A0A7J8VZP8), Goklo_024646 (A0A7J8W4Z7)
